One subsystem of KBase model GCF_001412575.1, a genome-scale metabolic model of Limnohabitans sp. 103DPR2: 7 reactions and 12 genes.
The model file names no subsystems; reactions are grouped by the subsystem or pathway that their identifiers have in BiGG, VMH, KEGG or MetaCyc, so a group may be only a fragment of its pathway.

1. Cadmium-translocating P-type ATPase, EC 3.6.3.3, 3.6.3.46, 3.A.3.-.-
   H2O [cytosol] + ATP [cytosol] + Cd2+ [cytosol] → ADP [cytosol] + Phosphate [cytosol] + H+ [cytosol] + Cd2+ [extracellular space]
   Genes: L103DPR2_RS05155 and L103DPR2_RS11585

2. iron (II) transport via ABC system
   H2O [cytosol] + ATP [cytosol] + Fe2+ [extracellular space] → ADP [cytosol] + Phosphate [cytosol] + H+ [cytosol] + Fe2+ [cytosol]
   Genes: L103DPR2_RS04275

3. phosphate-transporting ATPase, EC 3.6.3.27, 3.A.1.7.-, 7.3.2.1
   H2O [cytosol] + ATP [cytosol] + Phosphate [extracellular space] ⇌ ADP [cytosol] + 2 Phosphate [cytosol] + H+ [cytosol]
   Genes: L103DPR2_RS05390 and L103DPR2_RS05400 and L103DPR2_RS05385 and L103DPR2_RS05395

4. sulfate-transporting ATPase, EC 3.6.3.25
   H2O [cytosol] + ATP [cytosol] + Sulfate [extracellular space] → ADP [cytosol] + Phosphate [cytosol] + Sulfate [cytosol] + H+ [cytosol]
   Genes: L103DPR2_RS04360 and L103DPR2_RS04375 and L103DPR2_RS04370 and L103DPR2_RS04365 and L103DPR2_RS04380

5. ATP phosphohydrolase (ferric-ion-transporting), EC 3.6.3.30, 7.2.2.e
   H2O [cytosol] + ATP [cytosol] + fe3 [extracellular space] → ADP [cytosol] + Phosphate [cytosol] + H+ [cytosol] + fe3 [cytosol]

6. Mercury (Hg+2) ABC transporter
   H2O [cytosol] + ATP [cytosol] + Hg2+ [cytosol] → ADP [cytosol] + Phosphate [cytosol] + H+ [cytosol] + Hg2+ [extracellular space]
   Genes: L103DPR2_RS05155 and L103DPR2_RS11585

7. thiosulfate transport via ABC system, EC 3.6.3.25, 7.3.2.d
   H2O [cytosol] + ATP [cytosol] + H2S2O3 [extracellular space] → ADP [cytosol] + Phosphate [cytosol] + H+ [cytosol] + H2S2O3 [cytosol]
   Genes: (L103DPR2_RS04365 and L103DPR2_RS04360) or L103DPR2_RS04380

Subsystem: Inorganic Ion Transport and Metabolism